# Traes_6DL_136DE13FB targets (part 1 of 2)

Organism: Triticum aestivum
Source: PlantRegMap

Genes with the motif in their promoter (1326):
EPlTAEG00000000249, EPlTAEG00000000267, EPlTAEG00000000283, EPlTAEG00000000354, EPlTAEG00000000518, EPlTAEG00000000734, EPlTAEG00000000787, EPlTAEG00000000994, EPlTAEG00000001144, EPlTAEG00000001584, EPlTAEG00000001633, EPlTAEG00000001726, EPlTAEG00000001789, EPlTAEG00000001811, EPlTAEG00000001909, EPlTAEG00000002042, EPlTAEG00000002183, EPlTAEG00000002375, EPlTAEG00000002395, EPlTAEG00000002441, EPlTAEG00000002560, EPlTAEG00000002592, EPlTAEG00000002694, EPlTAEG00000002800, EPlTAEG00000002839,
EPlTAEG00000003060, EPlTAEG00000003158, EPlTAEG00000003244, EPlTAEG00000003381, EPlTAEG00000003648, EPlTAEG00000003763, EPlTAEG00000003779, EPlTAEG00000004150, EPlTAEG00000004200, EPlTAEG00000004413, EPlTAEG00000004476, EPlTAEG00000004550, EPlTAEG00000004946, EPlTAEG00000005026, EPlTAEG00000005418, EPlTAEG00000005673, EPlTAEG00000005964, EPlTAEG00000006107, EPlTAEG00000006117, EPlTAEG00000006161, EPlTAEG00000006398, EPlTAEG00000006519, EPlTAEG00000006579, EPlTAEG00000006581, EPlTAEG00000006782,
EPlTAEG00000006827, EPlTAEG00000006942, EPlTAEG00000006978, EPlTAEG00000007118, EPlTAEG00000007272, EPlTAEG00000007344, EPlTAEG00000007353, EPlTAEG00000007557, EPlTAEG00000007714, EPlTAEG00000008042, EPlTAEG00000008069, EPlTAEG00000008131, EPlTAEG00000008160, EPlTAEG00000008189, EPlTAEG00000008229, EPlTAEG00000008286, EPlTAEG00000008445, EPlTAEG00000008478, EPlTAEG00000008507, EPlTAEG00000008588, EPlTAEG00000008589, EPlTAEG00000008594, EPlTAEG00000008807, EPlTAEG00000008888, EPlTAEG00000008894,
EPlTAEG00000008915, EPlTAEG00000009167, EPlTAEG00000009420, EPlTAEG00000009500, EPlTAEG00000009582, EPlTAEG00000009601, EPlTAEG00000010127, TRAES3BF002200010CFD_g, TRAES3BF002300120CFD_g, TRAES3BF006700040CFD_g, TRAES3BF007600010CFD_g, TRAES3BF009500100CFD_g, TRAES3BF010200020CFD_g, TRAES3BF010400260CFD_g, TRAES3BF010600130CFD_g, TRAES3BF012000010CFD_g, TRAES3BF014000040CFD_g, TRAES3BF014100100CFD_g, TRAES3BF014100120CFD_g, TRAES3BF014200020CFD_g, TRAES3BF016900060CFD_g, TRAES3BF018400040CFD_g, TRAES3BF021600030CFD_g, TRAES3BF022100050CFD_g, TRAES3BF022400040CFD_g,
TRAES3BF022700010CFD_g, TRAES3BF023500020CFD_g, TRAES3BF024300220CFD_g, TRAES3BF024300260CFD_g, TRAES3BF025900040CFD_g, TRAES3BF026200050CFD_g, TRAES3BF026300050CFD_g, TRAES3BF026500060CFD_g, TRAES3BF028000020CFD_g, TRAES3BF029700080CFD_g, TRAES3BF030100110CFD_g, TRAES3BF030300020CFD_g, TRAES3BF030400090CFD_g, TRAES3BF035000070CFD_g, TRAES3BF035200210CFD_g, TRAES3BF035500030CFD_g, TRAES3BF035600040CFD_g, TRAES3BF036000220CFD_g, TRAES3BF037500090CFD_g, TRAES3BF040100020CFD_g, TRAES3BF041600030CFD_g, TRAES3BF042200010CFD_g, TRAES3BF042500040CFD_g, TRAES3BF043600110CFD_g, TRAES3BF043700190CFD_g,
TRAES3BF044000040CFD_g, TRAES3BF044200200CFD_g, TRAES3BF048200140CFD_g, TRAES3BF048400020CFD_g, TRAES3BF051200130CFD_g, TRAES3BF051600120CFD_g, TRAES3BF052700220CFD_g, TRAES3BF053500140CFD_g, TRAES3BF055300020CFD_g, TRAES3BF056300050CFD_g, TRAES3BF057600030CFD_g, TRAES3BF057800030CFD_g, TRAES3BF058100090CFD_g, TRAES3BF058700030CFD_g, TRAES3BF060600100CFD_g, TRAES3BF060600120CFD_g, TRAES3BF061500110CFD_g, TRAES3BF061500130CFD_g, TRAES3BF061700070CFD_g, TRAES3BF061700080CFD_g, TRAES3BF062000010CFD_g, TRAES3BF062000030CFD_g, TRAES3BF062700020CFD_g, TRAES3BF063600170CFD_g, TRAES3BF064900020CFD_g,
TRAES3BF066400010CFD_g, TRAES3BF066700070CFD_g, TRAES3BF066700080CFD_g, TRAES3BF066700100CFD_g, TRAES3BF066700120CFD_g, TRAES3BF069300040CFD_g, TRAES3BF073600130CFD_g, TRAES3BF073700070CFD_g, TRAES3BF073700080CFD_g, TRAES3BF076300010CFD_g, TRAES3BF079100070CFD_g, TRAES3BF080100180CFD_g, TRAES3BF082400090CFD_g, TRAES3BF082600170CFD_g, TRAES3BF084700030CFD_g, TRAES3BF086800010CFD_g, TRAES3BF087800020CFD_g, TRAES3BF087900040CFD_g, TRAES3BF088400010CFD_g, TRAES3BF089400060CFD_g, TRAES3BF089600060CFD_g, TRAES3BF090100030CFD_g, TRAES3BF090300140CFD_g, TRAES3BF091400040CFD_g, TRAES3BF091400110CFD_g,
TRAES3BF091800110CFD_g, TRAES3BF093700050CFD_g, TRAES3BF093900020CFD_g, TRAES3BF096800080CFD_g, TRAES3BF096800100CFD_g, TRAES3BF098800230CFD_g, TRAES3BF100100080CFD_g, TRAES3BF106400020CFD_g, TRAES3BF106700020CFD_g, TRAES3BF107900020CFD_g, TRAES3BF110100100CFD_g, TRAES3BF111600230CFD_g, TRAES3BF111900020CFD_g, TRAES3BF115600050CFD_TG, TRAES3BF115600180CFD_g, TRAES3BF116200070CFD_g, TRAES3BF117500040CFD_g, TRAES3BF117700060CFD_g, TRAES3BF118700010CFD_g, TRAES3BF128700060CFD_g, TRAES3BF131800010CFD_g, TRAES3BF136600110CFD_g, TRAES3BF136800040CFD_g, TRAES3BF140800010CFD_g, TRAES3BF142600020CFD_g,
TRAES3BF142600060CFD_g, TRAES3BF155600010CFD_g, TRAES3BF156000030CFD_g, TRAES3BF168900080CFD_g, TRAES3BF171700040CFD_g, TRAES3BF186700010CFD_g, TRAES3BF264800010CFD_g, TRAES3BF267200030CFD_g, TRAES3BF274500020CFD_g, TRAES3BF277500020CFD_g, TRAES3BF280400010CFD_g, Traes_1AL_0A8B38A87, Traes_1AL_0BE456AC0, Traes_1AL_12FE5575D, Traes_1AL_1358DF21E, Traes_1AL_164CE7443, Traes_1AL_1A7B215EC, Traes_1AL_297FBF3A3, Traes_1AL_29F610E15, Traes_1AL_3564C0828, Traes_1AL_3CE563661, Traes_1AL_425A3B832, Traes_1AL_431E91379, Traes_1AL_449465EF7, Traes_1AL_5471AB509,
Traes_1AL_564D5A1A0, Traes_1AL_5A506D144, Traes_1AL_70BB09568, Traes_1AL_71B35E1B3, Traes_1AL_7C2C5EF89, Traes_1AL_7CED5DF52, Traes_1AL_7FEC8D7C5, Traes_1AL_868534FAE, Traes_1AL_8C0966B88, Traes_1AL_8DB4AD270, Traes_1AL_9699BA478, Traes_1AL_990E4507E, Traes_1AL_99894054C, Traes_1AL_99C0FB6F6, Traes_1AL_B16F830DB, Traes_1AL_B55CC2568, Traes_1AL_BE586F40B, Traes_1AL_C3A174FCB, Traes_1AL_C407541EB, Traes_1AL_C53A9A6B2, Traes_1AL_C87568D4D, Traes_1AL_CA09A0580, Traes_1AL_CE016CC1D, Traes_1AL_D0C2B93DB, Traes_1AL_D51DB1D81,
Traes_1AL_D9E9727EB, Traes_1AL_DB9F37452, Traes_1AL_E1701918C, Traes_1AL_E37C3AA91, Traes_1AL_F45F9224C, Traes_1AL_FF2A254DE, Traes_1AS_05916C12F, Traes_1AS_0AD1EBC4E, Traes_1AS_24BE95EF5, Traes_1AS_3582C75F8, Traes_1AS_393C3A919, Traes_1AS_4C5DB717C, Traes_1AS_6856B29BB, Traes_1AS_68C560D6D, Traes_1AS_74635B7A6, Traes_1AS_79C89E16F, Traes_1AS_7D2AE9697, Traes_1AS_7D8426015, Traes_1AS_8081178CD, Traes_1AS_98B57D826, Traes_1AS_A29124227, Traes_1AS_AAC8F7A54, Traes_1AS_B2FF21D13, Traes_1AS_C38CB3A6F, Traes_1AS_C70D49E2E,
Traes_1AS_CFF61674E, Traes_1AS_D930B0312, Traes_1AS_E91219F7E, Traes_1AS_EE98F3ED0, Traes_1BL_00C1F1BB4, Traes_1BL_05235EFC0, Traes_1BL_1B12D7856, Traes_1BL_29B4E633D, Traes_1BL_33D479058, Traes_1BL_352C2D68D, Traes_1BL_43408C9B0, Traes_1BL_4E28629F0, Traes_1BL_4F99047F1, Traes_1BL_5355F8FF9, Traes_1BL_5355F8FF91, Traes_1BL_53787E8DD, Traes_1BL_5AE63535D, Traes_1BL_7103BF3C6, Traes_1BL_714F4E4AC, Traes_1BL_8C17B7372, Traes_1BL_930E75040, Traes_1BL_9415642AE, Traes_1BL_9567F31C9, Traes_1BL_9FCB31A4D, Traes_1BL_A219F0B34,
Traes_1BL_A30781904, Traes_1BL_AB7965CBC, Traes_1BL_AE37B6C66, Traes_1BL_B1DB72938, Traes_1BL_B4400C4B7, Traes_1BL_B7F04D24D, Traes_1BL_CECF68364, Traes_1BL_D1942F1D8, Traes_1BL_D20749C1D, Traes_1BL_D3E2887F4, Traes_1BL_F439F0D99, Traes_1BL_F5A1AAC16, Traes_1BL_FB9F64F641, Traes_1BL_FD97D9FAF, Traes_1BS_0012F8EB1, Traes_1BS_0046763AA, Traes_1BS_014C64CC2, Traes_1BS_0336F750F, Traes_1BS_03C331F79, Traes_1BS_170500B8B, Traes_1BS_2F40F04FC, Traes_1BS_4BA296C26, Traes_1BS_58B4D7271, Traes_1BS_774BFAE71, Traes_1BS_9714F1DCB,
Traes_1BS_97E315E6A, Traes_1BS_B9CBEFAE5, Traes_1BS_C857FB4BD, Traes_1BS_CEAA08BE7, Traes_1BS_D096DA005, Traes_1BS_EC1EFB024, Traes_1BS_F1A1E31AC, Traes_1BS_FBFA1BC6D, Traes_1BS_FD6D1A66A, Traes_1DL_062E38473, Traes_1DL_186A17154, Traes_1DL_33D4C11AB, Traes_1DL_3E2A39D8E, Traes_1DL_51FD59ACA, Traes_1DL_53DDD6D20, Traes_1DL_563E64A4E, Traes_1DL_5648FF7CC, Traes_1DL_5DD349340, Traes_1DL_6712B96F1, Traes_1DL_690BC8EF6, Traes_1DL_742F3F573, Traes_1DL_787518A47, Traes_1DL_950E5675E, Traes_1DL_BBBA98D481, Traes_1DL_C4BCF25A2,
Traes_1DL_D9AEE2EFC, Traes_1DL_E530264B8, Traes_1DL_EA5779CFA, Traes_1DL_F0104E45E, Traes_1DL_F3B09CD5B, Traes_1DS_03FFE1C79, Traes_1DS_2579B0616, Traes_1DS_470DA9B46, Traes_1DS_550739F69, Traes_1DS_553838359, Traes_1DS_6986ED5F8, Traes_1DS_839415026, Traes_1DS_92D0315C6, Traes_1DS_A477459F0, Traes_1DS_B2664C280, Traes_1DS_B2FF21D13, Traes_1DS_C1A1708F2, Traes_1DS_D0A4C0082, Traes_1DS_F1A1BFDA2, Traes_1DS_FFB71750F, Traes_2AL_090E1AF0F, Traes_2AL_0C6D6F7EA, Traes_2AL_0CDCD0776, Traes_2AL_0EC4A0B2C, Traes_2AL_14B1B159F,
Traes_2AL_2C4546D2D, Traes_2AL_2C88A7A3A, Traes_2AL_2ECC27B75, Traes_2AL_2F198B97C, Traes_2AL_3BB227400, Traes_2AL_4130E8962, Traes_2AL_4130E89621, Traes_2AL_424016FF1, Traes_2AL_4253F87E2, Traes_2AL_4455C1996, Traes_2AL_44B1CFE97, Traes_2AL_4AC81B887, Traes_2AL_5BFA48C2B, Traes_2AL_5EE86C5BC, Traes_2AL_61DB73424, Traes_2AL_639C0A939, Traes_2AL_63B2E5BC2, Traes_2AL_75BA2B85B, Traes_2AL_77E73EF0F, Traes_2AL_7D659F1C2, Traes_2AL_81B7E39E8, Traes_2AL_85E115094, Traes_2AL_85E1150941, Traes_2AL_87495E830, Traes_2AL_908818095,
Traes_2AL_91E6A8ED6, Traes_2AL_937904C9A, Traes_2AL_968941FD9, Traes_2AL_9D716D8A9, Traes_2AL_A1D5C3D71, Traes_2AL_A89FC9CDD, Traes_2AL_ABBA02D92, Traes_2AL_BC56DE6F3, Traes_2AL_C13CD3ECB, Traes_2AL_C4622C807, Traes_2AL_C4E725422, Traes_2AL_CA649F0B3, Traes_2AL_CB3FF487A, Traes_2AL_CC61C523A, Traes_2AL_D0DA9D4E5, Traes_2AL_EB27BEF91, Traes_2AL_EF4969204, Traes_2AL_F114811F4, Traes_2AL_FB639BC75, Traes_2AL_FCACEE2AC, Traes_2AL_FE2FD75C6, Traes_2AS_048E13951, Traes_2AS_163C67BA9, Traes_2AS_2077AC184, Traes_2AS_28EEA5BBC,
Traes_2AS_2AAC00876, Traes_2AS_2B1CC0B55, Traes_2AS_347B43C78, Traes_2AS_36F44A53A, Traes_2AS_45A0E50BF, Traes_2AS_51CD053F0, Traes_2AS_5770B959C, Traes_2AS_5810DD9381, Traes_2AS_5A81D42F1, Traes_2AS_5F6B83EE7, Traes_2AS_6A0179C05, Traes_2AS_6B87503C9, Traes_2AS_6BA13B481, Traes_2AS_6CAD77868, Traes_2AS_72B3479AE, Traes_2AS_72EE169B7, Traes_2AS_808B91899, Traes_2AS_A2BD9A4D7, Traes_2AS_A46FD19A7, Traes_2AS_B1012274C, Traes_2AS_B1012274C1, Traes_2AS_B2FF21D13, Traes_2AS_B8091AC54, Traes_2AS_CF8E99C5D, Traes_2AS_D262DF086,
Traes_2AS_DF1AB5AC4, Traes_2AS_E6FF6A652, Traes_2AS_F05C69BE0, Traes_2AS_F30070610, Traes_2AS_F62568950, Traes_2AS_F6E2D9915, Traes_2BL_0B09B840B, Traes_2BL_1541745A0, Traes_2BL_15A11F2A7, Traes_2BL_15A54E67F, Traes_2BL_196D874A7, Traes_2BL_1CB58DAF4, Traes_2BL_2160BC26B, Traes_2BL_2342F49C4, Traes_2BL_245DDBC7B, Traes_2BL_26E4C7DD0, Traes_2BL_2D2917BF6, Traes_2BL_2DCD4DBC0, Traes_2BL_2E06A6706, Traes_2BL_2E91C4DCF, Traes_2BL_2F57438F2, Traes_2BL_39E151650, Traes_2BL_3EA4A823D, Traes_2BL_4157B2613, Traes_2BL_41F1A5E5F,
Traes_2BL_42429826D, Traes_2BL_45CCC1F8B, Traes_2BL_47FC05A74, Traes_2BL_51C841B59, Traes_2BL_525F94D2C, Traes_2BL_54B562A79, Traes_2BL_5E8661DC61, Traes_2BL_600226046, Traes_2BL_6224F0936, Traes_2BL_6453E9ADA, Traes_2BL_6DD092914, Traes_2BL_6E6C3505A, Traes_2BL_6FEB7799B, Traes_2BL_70FE0CBED, Traes_2BL_72DA076191, Traes_2BL_78014DF6E, Traes_2BL_7B8106314, Traes_2BL_7CE11ABB5, Traes_2BL_84B9D3B7E, Traes_2BL_8DEDA0ADC, Traes_2BL_92B5311B5, Traes_2BL_9608FE3B0, Traes_2BL_971E81752, Traes_2BL_A48502C34, Traes_2BL_A54349220,
Traes_2BL_A881717E0, Traes_2BL_ADA6BB6B2, Traes_2BL_B1883A8FA, Traes_2BL_B5658E285, Traes_2BL_B69300543, Traes_2BL_BA3D7B951, Traes_2BL_C4FDF658B, Traes_2BL_C6F8E6E00, Traes_2BL_CBC664341, Traes_2BL_CC3C3A617, Traes_2BL_D196B70D8, Traes_2BL_D80441793, Traes_2BL_DA442B4FA, Traes_2BL_E4D41A32B, Traes_2BL_E4FEA073B, Traes_2BL_E5C964199, Traes_2BL_EBCCA6032, Traes_2BL_EFA5C605E, Traes_2BL_F032351C0, Traes_2BL_F2D9B274E, Traes_2BL_F5F4144C8, Traes_2BS_009718F07, Traes_2BS_08A08402A, Traes_2BS_129BD43EF, Traes_2BS_1A9DB766A,
Traes_2BS_349AD37A3, Traes_2BS_3ADAEBB61, Traes_2BS_3BE74AB33, Traes_2BS_507E9764D, Traes_2BS_5DAE613CE, Traes_2BS_5DF7F4FEE, Traes_2BS_61278E8A5, Traes_2BS_6A7A2DE84, Traes_2BS_6F32A6AF5, Traes_2BS_7F29300C6, Traes_2BS_864AB1284, Traes_2BS_8B3768783, Traes_2BS_8ECA7EEB5, Traes_2BS_9AC399080, Traes_2BS_9C7CA760D, Traes_2BS_A2C6C9BD6, Traes_2BS_AC423FD9A, Traes_2BS_B3A88F254, Traes_2BS_B57DDC1DF, Traes_2BS_BBAB11F02, Traes_2BS_C1C513A9F, Traes_2BS_C5B40CA6B, Traes_2BS_C9C1D03CE, Traes_2BS_CCF195D52, Traes_2BS_D0B71C954,
Traes_2BS_E6A403F63, Traes_2BS_FDB1D6573, Traes_2BS_FEBB2BA1A, Traes_2DL_039832D76, Traes_2DL_07C68D56E, Traes_2DL_07CF4C6E0, Traes_2DL_11CEF7069, Traes_2DL_3118367B8, Traes_2DL_44BCC8DCE, Traes_2DL_475269B87, Traes_2DL_4AD6A050F, Traes_2DL_4AECC2969, Traes_2DL_4C7EBA068, Traes_2DL_4ECC7B8B2, Traes_2DL_4F03E49E7, Traes_2DL_4F270FCB3, Traes_2DL_52968051E, Traes_2DL_620E5D504, Traes_2DL_6D27A5C11, Traes_2DL_6EC78D7FB, Traes_2DL_74C92994F, Traes_2DL_763843807, Traes_2DL_774C48080, Traes_2DL_783F87506, Traes_2DL_79015C228,
Traes_2DL_798199645, Traes_2DL_808260C3A, Traes_2DL_81E326F1A, Traes_2DL_8B4D0711E, Traes_2DL_9F5F133AB, Traes_2DL_A461BBD8D, Traes_2DL_A47955016, Traes_2DL_AD34A7228, Traes_2DL_B47B8DF59, Traes_2DL_B6ECF5507, Traes_2DL_BEE6ED35B, Traes_2DL_C45EED967, Traes_2DL_CA59383D7, Traes_2DL_CE65BDD4C, Traes_2DL_CECD9E30D, Traes_2DL_CFE422FE3, Traes_2DL_D2E66B11E, Traes_2DL_E22045951, Traes_2DL_E8EAFE075, Traes_2DL_EA70E2EB5, Traes_2DL_FA9B618D3, Traes_2DS_0CEA664A3, Traes_2DS_11AA87593, Traes_2DS_1626F8F14, Traes_2DS_22C1F133C,
Traes_2DS_35EE45BA2, Traes_2DS_3D954C125, Traes_2DS_3E0F93360, Traes_2DS_3EE00D53B, Traes_2DS_4281100B7, Traes_2DS_46D766017, Traes_2DS_489826DD0, Traes_2DS_527E8C110, Traes_2DS_5A3F1D448, Traes_2DS_607221000, Traes_2DS_6789FA5E7, Traes_2DS_6CC925A22, Traes_2DS_724FFE15E, Traes_2DS_7C682DDE6, Traes_2DS_82116F38F, Traes_2DS_9E235A057, Traes_2DS_A380503DA, Traes_2DS_AFE5727A7, Traes_2DS_B1F9B7F34, Traes_2DS_B216575EC, Traes_2DS_B979309F0, Traes_2DS_C6B631387, Traes_2DS_C866A54F1, Traes_2DS_D55319741, Traes_2DS_DC417840C,
Traes_2DS_DCFDFA58B, Traes_2DS_E9D9FB9AC, Traes_2DS_EDC051BE3, Traes_2DS_F1B8A8DFF, Traes_2DS_F37B7AEBE, Traes_2DS_F37B7AEBE1, Traes_2DS_FA532168A, Traes_3AL_0FB29CA6D, Traes_3AL_238C46A6F, Traes_3AL_3E8464BCC, Traes_3AL_567C189B6, Traes_3AL_56CA22A91, Traes_3AL_5790EDDE7, Traes_3AL_672FC0E19, Traes_3AL_8B763119A, Traes_3AL_8EA159946, Traes_3AL_91D4BCCD7, Traes_3AL_ED5913DFB, Traes_3AL_FB7B7D399, Traes_3AS_23116C584, Traes_3AS_2769E476D, Traes_3AS_62EE5D4A4, Traes_3AS_630A1A38A, Traes_3AS_973D815AE, Traes_3AS_AE3D5013D,
Traes_3B_080082B6D, Traes_3B_12D4A73C9, Traes_3B_1396EA938, Traes_3B_1730CF5FB, Traes_3B_1DF60D14E, Traes_3B_41BA25FD8, Traes_3B_42CC04525, Traes_3B_547FDBB4D, Traes_3B_5F61B7D96, Traes_3B_636D755BB, Traes_3B_699004784, Traes_3B_6AC9160EB, Traes_3B_96F9FDC4A, Traes_3B_A5EC14904, Traes_3B_B6EFD2044, Traes_3B_B777F2656, Traes_3B_EB4EF9F7C2, Traes_3B_F4BDF6A19, Traes_3B_FACAC1A32, Traes_3DL_0ACBA0509, Traes_3DL_16E04AB02, Traes_3DL_2FC67209E, Traes_3DL_365F92C64, Traes_3DL_4DFE385E3, Traes_3DL_A25B225DB
